# Diaph2
Organism: Mus musculus (translated from human by orthology)
Evidence: text mining, prediction, high-throughput screens or automatic expansion of pathway diagrams; not curated as such by hand
Identifier: Q6W4W7

Text-mined or predicted regulation:
1. Nr5a2 induces transcription of Diaph2 [GEREDB; PMID 10882130]
2. Transcription factors without a cited paper, each regulates transcription of Diaph2: Cebpa, Ctcf, E2f1, E2f4, Egr1, Esr1, Ets1, Foxa1, Gata2, Gata3, Hnf4a, Runx1, Spi1, Stat1, Tal1, Tfap2c [PAZAR, DoRothEA confidence D]; Eomes, Satb1, Sox11, Sox2 [ReMap, DoRothEA confidence D]; Tcf4 [ENCODE-proximal]